One subsystem of Gut microbiome atlas model msp_1381, a genome-scale metabolic model of Agathobaculum sp. Marseille-P4005 (metagenomic species pangenome msp_1381): 8 reactions.
The model file names no subsystems; reactions are grouped by the subsystem or pathway that their identifiers have in BiGG, VMH, KEGG or MetaCyc, so a group may be only a fragment of its pathway.

1. L-Tyrosine:2-oxoglutarate aminotransferase, EC 2.6.1.1, 2.6.1.1, 2.6.1.9, 2.6.1.5, 2.6.1.57, 2.6.1.9
   2-Oxoglutarate + L-Tyrosine ⇌ L-Glutamate + p-hydroxyphenylpyruvate  (cytosol)

2. 4-Hydroxyphenylpyruvate:oxygen oxidoreductase, EC 1.13.11.27
   O2 + p-hydroxyphenylpyruvate → CO2 + Homogentisate  (cytosol)

3. 2-octaprenyl-6-hydroxyphenol methylase, EC 2.1.1.64
   S-Adenosyl-L-methionine + 2-Octaprenyl-6-hydroxyphenol → S-Adenosyl-homocysteine + H+ + 2-Octaprenyl-6-methoxyphenol  (cytosol)

4. 3-demethylubiquinone-9 3-o-methyltransferase, EC 2.1.1.64
   S-Adenosyl-L-methionine + 2-Octaprenyl-3-methyl-5-hydroxy-6-methoxy-1,4-benzoquinone ⇌ S-Adenosyl-homocysteine + Ubiquinone-8  (cytosol)

5. S-adenosyl-L-methionine:3-polyprenylcatechol 1-O-methyltransferase, EC 2.1.1.-
   S-Adenosyl-L-methionine + 3-Polyprenylcatechol ⇌ S-Adenosyl-homocysteine + 2-Polyprenyl-6-methoxyphenol  (cytosol)

6. rxn03397, EC 2.1.1.-
   S-Adenosyl-L-methionine + 2-Octaprenyl-6-methoxy-1,4-benzoquinone → S-Adenosyl-homocysteine + H+ + 2-Octaprenyl-3-methyl-6-methoxy-1,4-benzoquinone  (cytosol)

7. rxn04674, EC 2.1.1.-
   S-Adenosyl-L-methionine + Demethylphylloquinone → S-Adenosyl-homocysteine + H+ + Vitamin K1  (cytosol)

8. s-adenosylmethione:2-demethylmenaquinol methyltransferase, EC 2.1.1.-
   S-Adenosyl-L-methionine + H+ + 2dmmq7 → S-Adenosyl-homocysteine + mql7  (cytosol)

Subsystem: Ubiquinone and other terpenoid-quinone biosynthesis